A KEGG organism pathway
Organism: Teredinibacter turnerae (Prokaryotes > Bacteria > other Gammaproteobacteria > Teredinibacter)
Genes are placed on KEGG's reference pathway by orthology. The organism may not use every step.

## Reactions
2,5-Dioxopentanoate => 2-Oxoglutarate. 2,5-Dioxopentanoate + NADP+ + H2O <=> 2-Oxoglutarate + NADPH + H+ (R00264, EC 1.2.1.26). Catalysed by 2,5-dioxopentanoate dehydrogenase: TERTU_1828.
L-Alanine <=> D-Alanine (R00401, EC 5.1.1.1). Catalysed by alanine racemase: alr (TERTU_0865).
D-Alanine => D-Alanyl-D-alanine. ATP + 2 D-Alanine <=> ADP + Orthophosphate + D-Alanyl-D-alanine (R01150, EC 6.3.2.4). Catalysed by D-alanine-D-alanine ligase: TERTU_3047.
D-Glutamate => UDP-N-acetylmuramoyl-L-alanyl-D-glutamate. ATP + UDP-N-acetylmuramoyl-L-alanine + D-Glutamate <=> ADP + Orthophosphate + UDP-N-acetylmuramoyl-L-alanyl-D-glutamate (R02783, EC 6.3.2.9). Catalysed by UDP-N-acetylmuramoylalanine--D-glutamate ligase: murD (TERTU_3051).
N-Acetyl-D-glutamate <=> N-Acetyl-L-glutamate (R13097, EC 5.1.1.25). Catalysed by L-Ala-D/L-Glu epimerase / N-acetyl-D-glutamate racemase: TERTU_4393.
L-Glutamate <=> D-Glutamate (R00260, EC 5.1.1.3). Catalysed by glutamate racemase: murI (TERTU_1629).
D-Cysteine => Pyruvate. D-Cysteine + H2O <=> Hydrogen sulfide + Ammonia + Pyruvate (R01874, EC 4.4.1.15). Catalysed by D-cysteine desulfhydrase: TERTU_1738.
LL-2,6-Diaminoheptanedioate <=> meso-2,6-Diaminoheptanedioate (R02735, EC 5.1.1.7). Catalysed by diaminopimelate epimerase: dapF (TERTU_4180).
meso-2,6-Diaminoheptanedioate => L-Lysine. meso-2,6-Diaminoheptanedioate <=> L-Lysine + CO2 (R00451, EC 4.1.1.20). Catalysed by diaminopimelate decarboxylase: lysA (TERTU_4179).

The pathway described above: D-Amino acid metabolism - Teredinibacter turnerae
KEGG pathway ttu00470
Class: Metabolism > Metabolism of other amino acids
